(R)-pantothenate biosynthesis in Sneathiella litorea

Class: Cofactor biosynthesis. Proteins placed by automatic annotation (unreviewed entries).

Sub-pathway: (R)-pantoate from 3-methyl-2-oxobutanoate
Step 2 of 2: 2-dehydropantoate 2-reductase (EC 1.1.1.169). Genes: GQE98_09590 (A0A6L8W8S1), GQE98_16490 (A0A6L8WAY9), GQE98_15465 (A0A6L8WD15)
  (R)-pantoate + NADP(+) = 2-dehydropantoate + NADPH + H(+) [RHEA:16233]
